MapMan bin: Vesicle trafficking > endocytic trafficking > endocytic recycling
Species: Asparagus officinalis
Database: MapMan bin assignment (PLAZA 5.0)
Identifier: 22.4.4
Parent bin: Vesicle trafficking > endocytic trafficking
Child terms with annotated genes: Vesicle trafficking > endocytic trafficking > endocytic recycling > regulatory protein (EHD) (2)

Vesicle trafficking > endocytic trafficking > endocytic recycling > regulatory protein (EHD) (2):
evm.TU.AsparagusV1_01.146.V1.1 evm.TU.AsparagusV1_05.3219.V1.1
